# CD209
Organism: Homo sapiens
Evidence: text mining, prediction, high-throughput screens or automatic expansion of pathway diagrams; not curated as such by hand
Identifier: Q9NNX6
Protein name: CD209 antigen

Text-mined or predicted regulation:
Transcription factors without a cited paper, each regulates transcription of CD209: CTCF, FOXA1, TFAP2C [PAZAR, DoRothEA confidence D]; ETS1, JUN [RegNetwork, TRED, DoRothEA confidence D]